AGORA2 Lachnobacterium bovis S1b: Reactions with no subsystem
Organism: Lachnobacterium bovis S1b
1 reaction.

1. bio1
   0.0030965 10-Formyltetrahydrofolate + 0.0030965 2-Demethylmenaquinone 8 + 0.0030965 5-Methyltetrahydrofolate + 0.0030965 acyl carrier protein + 0.025011 Peptidoglycan polymer (n subunits) + 0.0030965 Adenosylcobalamin + 0.42793 L-alanine + 0.0030965 S-Adenosyl-L-methionine + 0.2467 L-arginine + 0.20083 L-asparagine + 0.20083 L-aspartate + 40.1102 ATP + 0.0030965 calcium(2+) + 0.0030965 Chloride + 0.010648 cardiolipin (tetraoctadecanoyl, n-C18:0) + 0.010648 cardiolipin (14-methyl-hexadecanoyl, anteiso-C17) + 0.010648 cardiolipin (15-methyl-hexadecanoyl, iso-C17) + 0.0030965 CoA + 0.0030965 Co2+ + 0.084104 CTP + 0.0030965 Cu2+ + 0.076147 L-cysteine + 0.022174 dATP + 0.0098739 dCTP + 0.0098739 dGTP + DNA replication + 0.022174 dTTP + 0.0030965 FAD + 0.0030965 Fe2+ + 0.0030965 Fe3+ + 0.21909 L-glutamine + 0.21909 L-glutamate + 0.50987 Glycine + 0.001806 glycerol teichoic acid (n=45), linked, unsubstituted + 0.001806 glycerol teichoic acid (n=45), linked, D-ala substituted + 0.001806 glycerol teichoic acid (n=45), linked, glucose substituted + 0.0030965 Reduced glutathione + 0.13541 GTP + 35.5403 H2O + 0.079264 L-histidine + 0.2418 L-isoleucine + 0.0030965 potassium + 0.37539 L-leucine + 0.28544 L-lysine + 0.1278 L-methionine + 0.0030965 magnesium + 0.0030965 Mn2+ + 0.0030965 Menaquinone 8 + 0.0030965 NAD+ + 0.0030965 NADP+ + 0.010648 phosphatidylethanolamine (dioctadecanoyl, n-C18:0) + 0.010648 Phosphatidylethanolamine (14-methyl-hexadecanoyl, anteiso-C17) + 0.010648 Phosphatidylethanolamine (15-methyl-hexadecanoyl, iso-C17) + 0.010648 Phosphatidylglycerol (dioctadecanoyl, n-C18:0) + 0.010648 Phosphatidylglycerol (14-methyl-hexadecanoyl, anteiso-C17) + 0.010648 Phosphatidylglycerol (15-methyl-hexadecanoyl, iso-C17) + 0.15452 L-phenylalanine + 0.0030965 Protoheme + 0.18435 L-proline + Protein biosynthesis + 0.0030965 Putrescine + 0.0030965 Pyridoxal 5-phosphate + 0.0030965 Ubiquinone-8 + 0.0030965 Riboflavin + RNA transcription + 0.17946 L-serine + 0.0030965 Siroheme + 0.0030965 sulfate + 0.0030965 Spermidine + 0.001885 minor teichoic acid (acetylgalactosamine glucose phosphate, n=30) + 0.0030965 5,6,7,8-Tetrahydrofolate + 0.0030965 Thiamine diphosphate + 0.21107 L-threonine + 0.047202 L-tryptophan + 0.12068 L-tyrosine + 0.025011 Undecaprenyl diphosphate + 0.090832 UTP + 0.35223 L-valine + 0.0030965 Zinc => 0.025011 Peptidoglycan polymer (n-1 subunits) + 40 ADP + 0.0030965 apoprotein + Produced biomass + 0.0030965 Cobinamide + 0.0030965 5,6-Dimethylbenzimidazole + 40 H+ + 39.9969 phosphate + 0.48461 Diphosphate  (cytoplasm)